A KEGG organism pathway
Organism: Tenacibaculum vairaonense (Prokaryotes > Bacteria > Bacteroidota > Tenacibaculum)
Projected from a reference pathway through KEGG orthologs, so not all of it need apply to this organism.
Only part of this genome's gene assignments is listed here.

## Reactions
UDP-glucose => UDP-glucuronate. UDP-glucose + H2O + 2 NAD+ <=> UDP-glucuronate + 2 NADH + 2 H+ (R00286, EC 1.1.1.22). Catalysed by UDPglucose 6-dehydrogenase: udg (T19A02B_2373).
D-Glucuronolactone <=> D-Glucarate. D-Glucuronolactone + NAD+ + 2 H2O <=> D-Glucarate + NADH + H+ (R02957, EC 1.2.1.3). Catalysed by aldehyde dehydrogenase (NAD+): aldH (T19A02B_2438).
2,5-Dioxopentanoate <=> 2-Oxoglutarate. 2,5-Dioxopentanoate + NADP+ + H2O <=> 2-Oxoglutarate + NADPH + H+ (R00264, EC 1.2.1.3). Catalysed by aldehyde dehydrogenase (NAD+): aldH.

The pathway described above: Ascorbate and aldarate metabolism - Tenacibaculum vairaonense
KEGG pathway tvai00053
Class: Metabolism > Carbohydrate metabolism
